EMBL GEMs Novosphingobium malaysiense MUSC 273: Central Metabolism
Organism: Novosphingobium malaysiense MUSC 273
3 reactions and 7 genes.
The model file names no subsystems; reactions are grouped by the subsystem or pathway that their identifiers have in BiGG, VMH, KEGG or MetaCyc, so a group may be only a fragment of its pathway.

- Myo-Inositol + NAD+ => H+ + NADH + 2-Inosose in the cytosol. Inositol 2-dehydrogenase (EC 1.1.1.18), encoded by WP_039278694.1 or WP_082010544.1.
- Acetoacetate + Succinyl-CoA => Acetoacetyl-CoA + Succinate in the cytosol. 3-oxoacid CoA-transferase (Succinyl-CoA: acetoacetate) (EC 2.8.3.5), encoded by WP_039281667.1 or WP_039288420.1 or (WP_039286576.1 and WP_039288420.1) or (WP_039288420.1 and WP_039288423.1).
- ATP + Phosphate + Pyruvate => AMP + H+ + Phosphoenolpyruvate + Diphosphate in the cytosol. Pyruvate,phosphate dikinase. (EC 2.7.9.1), encoded by WP_039283250.1.